MapMan bin: Protein biosynthesis > ribosome biogenesis > large ribosomal subunit (LSU) > LSU proteome > component RPL32
Species: Helianthus annuus
Database: MapMan bin assignment (PLAZA 5.0)
Identifier: 17.1.2.1.33
Parent bin: Protein biosynthesis > ribosome biogenesis > large ribosomal subunit (LSU) > LSU proteome

Genes assigned to this bin (4):
HanXRQChr04g0095161 HanXRQChr04g0107781 HanXRQChr06g0172191 HanXRQChr08g0231721
